Choline biosynthesis I

Organism: Oryza meyeriana var. granulata
Source: Plant Reactome R-OGR-1119556; GO: choline biosynthetic process (GO:0042425)

Inferred computationally, by protein orthology, from the curated rice pathway; names of forms and residue numbers follow that pathway's proteins.

Parent pathway: Fatty acid and lipid metabolism

Steps in order:

Reaction 1: L-serine->ethanolamine+CO2
Inputs: L-Ser
Outputs: ETA + CO2
Compartment: cytosol
Catalysed by: Homologues of Serine decarboxylase, carboxy-lyase activity (EC 4.1.1)
Where:
  L-Ser = L-serine zwitterion
  ETA = ethanolaminium(1+)
  Homologues of Serine decarboxylase = any of GrLcomp29836_c0_seq1, GrLcomp59874_c0_seq1
Leads to: step 2

Reaction 2: ethanolamine+ATP->phosphoryl-ethanolamine+ADP
Inputs: ETA + ATP
Outputs: PETA + ADP
Compartment: cytosol
Catalysed by: Homologues of Ethanolamine kinase, ethanolamine kinase activity (EC 2.7.1.82)
Where:
  PETA = O-phosphoethanolamine
  Homologues of Ethanolamine kinase = any of GrLcomp108032_c0_seq5, GrLcomp100370_c0_seq2, GrLcomp108032_c0_seq7, GrLcomp108032_c0_seq8, GrLcomp108032_c0_seq6, GrLcomp100370_c0_seq1
Leads to: step 3

Reaction 3: phosphoryl-ethanolamine+SAM->N-methylethanolamine phosphate+SAH
Inputs: PETA + AdoMet
Outputs: N-methylethanolamine phosphate + AdoHcy
Compartment: cytosol
Where:
  AdoMet = S-adenosyl-L-methionine zwitterion
  AdoHcy = S-adenosyl-L-homocysteine zwitterion
Leads to: step 4

Reaction 4: N-methylethanolamine phosphate+SAM->N-dimethylethanolamine phosphate+SAH
Inputs: N-methylethanolamine phosphate + AdoMet
Outputs: N,N-dimethylethanolamine phosphate + AdoHcy
Compartment: cytosol
Catalysed by: Homologues of Phosphoethanolamine N-methyltransferase, phosphoethanolamine N-methyltransferase activity (EC 2.1.1.103)
Where:
  Homologues of Phosphoethanolamine N-methyltransferase = any of GrLcomp88085_c0_seq1, GrLcomp92482_c0_seq1, GrLcomp94572_c0_seq1, GrLcomp102470_c0_seq1
Leads to: step 5

Reaction 5: N-dimethylethanolamine phosphate+SAM->phosphoryl-choline+SAH
Inputs: N,N-dimethylethanolamine phosphate + AdoMet
Outputs: ChoP + AdoHcy
Compartment: cytosol
Where:
  ChoP = phosphocholine

Members (12): GrLcomp100370_c0_seq1, GrLcomp100370_c0_seq2, GrLcomp102470_c0_seq1, GrLcomp108032_c0_seq5, GrLcomp108032_c0_seq6, GrLcomp108032_c0_seq7, GrLcomp108032_c0_seq8, GrLcomp29836_c0_seq1, GrLcomp59874_c0_seq1, GrLcomp88085_c0_seq1, GrLcomp92482_c0_seq1, GrLcomp94572_c0_seq1